Glycolysis in Rhodospirillum centenum SW

Class: Carbohydrate degradation. Proteins placed by automatic annotation (unreviewed entries).

Sub-pathway: D-glyceraldehyde 3-phosphate and glycerone phosphate from D-glucose
Step 2 of 4: glucose-6-phosphate isomerase (EC 5.3.1.9). Genes: pgi (RC1_3592, B6IXB8)
  alpha-D-glucose 6-phosphate = beta-D-fructose 6-phosphate [RHEA:11816]
Step 3 of 4: 6-phosphofructokinase (EC 2.7.1.11). Genes: pfkA (RC1_1852, B6INR4)
  beta-D-fructose 6-phosphate + ATP = beta-D-fructose 1,6-bisphosphate + ADP + H(+) [RHEA:16109]
Step 4 of 4: fructose-bisphosphate aldolase (EC 4.1.2.13). Genes: cbbA (RC1_4068, B6IYN3)
  beta-D-fructose 1,6-bisphosphate = D-glyceraldehyde 3-phosphate + dihydroxyacetone phosphate [RHEA:14729]

Sub-pathway: D-glyceraldehyde 3-phosphate from glycerone phosphate
Step 1 of 1: triose-phosphate isomerase (EC 5.3.1.1). Genes: tpiA (RC1_0112, B6IQ25)
  D-glyceraldehyde 3-phosphate = dihydroxyacetone phosphate [RHEA:18585]

Sub-pathway: pyruvate from D-glyceraldehyde 3-phosphate
Step 5 of 5: pyruvate kinase (EC 2.7.1.40). Genes: pyk (RC1_2135, B6ITY6), RC1_2401 (B6IUG1)
  pyruvate + ATP = phosphoenolpyruvate + ADP + H(+) [RHEA:18157]
